Organism: Syntrophothermus lipocalidus DSM 12680. Proteins placed by automatic annotation (unreviewed entries).

Sub-pathway: L-homoserine from L-aspartate
Step 1 of 3: aspartate kinase (EC 2.7.2.4). Genes: Slip_1467 (D7CNE5)
  L-aspartate + ATP = 4-phospho-L-aspartate + ADP [RHEA:23776]
Step 2 of 3: aspartate-semialdehyde dehydrogenase (EC 1.2.1.11). Genes: asd (Slip_1025, D7CM69)
  L-aspartate 4-semialdehyde + phosphate + NADP(+) = 4-phospho-L-aspartate + NADPH + H(+) [RHEA:24284]
Step 3 of 3: homoserine dehydrogenase (EC 1.1.1.3). Genes: Slip_1468 (D7CNE6)
  L-homoserine + NADP(+) = L-aspartate 4-semialdehyde + NADPH + H(+) [RHEA:15761]

Sub-pathway: L-methionine from L-homocysteine (MetH route)
Step 1 of 1: methionine synthase (EC 2.1.1.13). Genes: Slip_0734 (D7CLC9)
  (6S)-5-methyl-5,6,7,8-tetrahydrofolate + L-homocysteine = (6S)-5,6,7,8-tetrahydrofolate + L-methionine [RHEA:11172]

Pathway: L-methionine biosynthesis via de novo pathway (amino-acid biosynthesis) in Syntrophothermus lipocalidus DSM 12680.
